Membrane Lipid Metabolism in Aurantimonas manganoxydans SI85 9A1
Subsystem of EMBL GEMs Aurantimonas manganoxydans SI85 9A1, a genome-scale metabolic model of Aurantimonas manganoxydans SI85 9A1. It holds 50 reactions and 35 genes.
The model file names no subsystems; reactions are grouped by the subsystem or pathway that their identifiers have in BiGG, VMH, KEGG or MetaCyc, so a group may be only a fragment of its pathway.

1. Acyl-CoA dehydrogenase (butanoyl-CoA), EC 1.3.99.3
   Butanoyl-CoA + FAD <-> Crotonoyl-CoA + FADH2  (cytosol)
   Genes: WP_009209359.1 or WP_009209691.1 or WP_009210642.1 or WP_009210671.1 or WP_009210895.1 or WP_040325165.1 or WP_040325555.1

2. 3-hydroxyacyl-CoA dehydratase (3-hydroxybutanoyl-CoA), EC 4.2.1.55
   (S)-3-Hydroxybutanoyl-CoA <-> Crotonoyl-CoA + H2O  (cytosol)
   Genes: WP_009208058.1 or WP_009209001.1 or WP_009210640.1 or WP_009210684.1 or WP_009210894.1 or WP_040325745.1 or WP_085931391.1

3. Acyl-CoA dehydrogenase (hexanoyl-CoA), EC 1.3.99.3
   FAD + Hexanoyl-CoA (n-C6:0CoA) <-> FADH2 + Trans-Hex-2-enoyl-CoA  (cytosol)
   Genes: WP_009209359.1 or WP_009209691.1 or WP_009210642.1 or WP_009210671.1 or WP_009210895.1 or WP_040325165.1 or WP_040325555.1

4. 3-hydroxyacyl-CoA dehydratase (3-hydroxyhexanoyl-CoA), EC 4.2.1.74
   (S)-3-Hydroxyhexanoyl-CoA <-> H2O + Trans-Hex-2-enoyl-CoA  (cytosol)
   Genes: WP_009208058.1 or WP_009209001.1 or WP_009210640.1 or WP_009210684.1 or WP_040325745.1 or WP_085931391.1

5. Acyl-CoA dehydrogenase (octanoyl-CoA), EC 1.3.99.3
   FAD + Octanoyl-CoA (n-C8:0CoA) <-> FADH2 + Trans-Oct-2-enoyl-CoA  (cytosol)
   Genes: WP_009209359.1 or WP_009209691.1 or WP_009210642.1 or WP_009210895.1 or WP_040325165.1 or WP_040325555.1

6. 3-hydroxyacyl-CoA dehydratase (3-hydroxyoctanoyl-CoA), EC 4.2.1.74
   (S)-3-Hydroxyoctanoyl-CoA <-> H2O + Trans-Oct-2-enoyl-CoA  (cytosol)
   Genes: WP_009208058.1 or WP_009209001.1 or WP_009210640.1 or WP_009210684.1 or WP_040325745.1 or WP_085931391.1

7. Acyl-CoA dehydrogenase (dodecanoyl-CoA), EC 1.3.99.3
   Dodecanoyl-CoA (n-C12:0CoA) + FAD -> Trans-Dodec-2-enoyl-CoA + FADH2  (cytosol)
   Genes: WP_009209359.1 or WP_009209691.1 or WP_009210642.1 or WP_009210895.1 or WP_040325165.1 or WP_040325555.1

8. 3-hydroxyacyl-CoA dehydratase (3-hydroxydodecanoyl-CoA), EC 4.2.1.74
   (S)-3-Hydroxydodecanoyl-CoA <-> Trans-Dodec-2-enoyl-CoA + H2O  (cytosol)
   Genes: WP_009208058.1 or WP_009209001.1 or WP_009210640.1 or WP_009210684.1 or WP_040325745.1 or WP_085931391.1

9. Acyl-CoA dehydrogenase (tetradecanoyl-CoA), EC 1.3.99.3
   FAD + Tetradecanoyl-CoA (n-C14:0CoA) <-> FADH2 + Trans-Tetradec-2-enoyl-CoA  (cytosol)
   Genes: WP_009209359.1 or WP_009209691.1 or WP_009210642.1 or WP_009210895.1 or WP_040325165.1 or WP_040325555.1

10. 3-cis-2-trans-enoyl-CoA isomerase, EC 5.3.3.8
   Tetradecenoyl-CoA (n-C14:1CoA) <-> Trans-Tetradec-2-enoyl-CoA  (cytosol)
   Genes: WP_009208058.1 or WP_009210684.1 or WP_040325745.1 or WP_081451452.1 or WP_085931391.1

11. 3-hydroxyacyl-CoA dehydratase (3-hydroxytetradecanoyl-CoA), EC 4.2.1.74
   (S)-3-Hydroxytetradecanoyl-CoA <-> H2O + Trans-Tetradec-2-enoyl-CoA  (cytosol)
   Genes: WP_009208058.1 or WP_009209001.1 or WP_009210640.1 or WP_009210684.1 or WP_040325745.1 or WP_085931391.1

12. Acyl-CoA dehydrogenase (octadecanoyl-CoA)
   FAD + Stearoyl-CoA (n-C18:0CoA) <-> FADH2 + Trans-Octadec-2-enoyl-CoA  (cytosol)
   Genes: WP_009209359.1 or WP_009209691.1 or WP_009210642.1 or WP_009210895.1 or WP_040325165.1 or WP_040325555.1

13. 3-cis-2-trans-enoyl-CoA isomerase, EC 5.3.3.8
   Octadecenoyl-CoA (n-C18:1CoA) <-> Trans-Octadec-2-enoyl-CoA  (cytosol)
   Genes: WP_009208058.1 or WP_009210684.1 or WP_040325745.1 or WP_081451452.1 or WP_085931391.1

14. 3-hydroxyacyl-CoA dehydratase (3-hydroxyoctadecanoyl-CoA), EC 4.2.1.134
   (S)-3-Hydroxyoctadecanoyl-CoA <-> H2O + Trans-Octadec-2-enoyl-CoA  (cytosol)
   Genes: WP_009208058.1 or WP_009210640.1 or WP_009210684.1 or WP_040325745.1 or WP_085931391.1

15. 3-cis-2-trans-enoyl-CoA isomerase, EC 5.3.3.8
   Hexadecenoyl-CoA (n-C16:1CoA) <-> Trans-Hexadec-2-enoyl-CoA  (cytosol)
   Genes: WP_009208058.1 or WP_009210684.1 or WP_040325745.1 or WP_081451452.1 or WP_085931391.1

16. Acyl-CoA dehydrogenase (hexadecanoyl-CoA), EC 1.3.99.3
   FAD + Palmitoyl-CoA (n-C16:0CoA) <-> FADH2 + Trans-Hexadec-2-enoyl-CoA  (cytosol)
   Genes: WP_009209359.1 or WP_009209691.1 or WP_009210642.1 or WP_009210895.1 or WP_040325165.1 or WP_040325555.1

17. 3-hydroxyacyl-CoA dehydratase (3-hydroxyhexadecanoyl-CoA), EC 4.2.1.74
   (S)-3-Hydroxyhexadecanoyl-CoA <-> H2O + Trans-Hexadec-2-enoyl-CoA  (cytosol)
   Genes: WP_009208058.1 or WP_009209001.1 or WP_009210640.1 or WP_009210684.1 or WP_040325745.1 or WP_085931391.1

18. Acetyl-CoA C-acetyltransferase, EC 2.3.1.9
   2 Acetyl-CoA <-> Acetoacetyl-CoA + CoA  (cytosol)
   Genes: WP_009208169.1 or WP_009208487.1 or WP_009208641.1 or WP_009210805.1 or WP_009210932.1

19. 3-hydroxyacyl-CoA dehydrogenase (acetoacetyl-CoA), EC 1.1.1.35
   Acetoacetyl-CoA + H+ + NADH <-> (S)-3-Hydroxybutanoyl-CoA + NAD+  (cytosol)
   Genes: WP_009210513.1 or WP_009210640.1 or WP_040325917.1

20. 3-hydroxyacyl-CoA dehydrogenase (acetoacetyl-CoA), EC 1.1.1.35
   (S)-3-Hydroxybutanoyl-CoA + NAD+ -> Acetoacetyl-CoA + H+ + NADH  (cytosol)
   Genes: WP_009210640.1 or WP_009210894.1 or WP_050767458.1 or WP_081451452.1

21. Acetyl-CoA C-acyltransferase (butanoyl-CoA) (r), EC 2.3.1.9
   Acetyl-CoA + Butanoyl-CoA <-> 3-Oxohexanoyl-CoA + CoA  (cytosol)
   Genes: WP_009208487.1 or WP_009210641.1

22. 3-hydroxyacyl-CoA dehydrogenase (3-oxohexanoyl-CoA), EC 1.1.1.35
   3-Oxohexanoyl-CoA + H+ + NADH <-> (S)-3-Hydroxyhexanoyl-CoA + NAD+  (cytosol)
   Genes: WP_009210513.1 or WP_009210640.1 or WP_040325917.1

23. 3-hydroxyacyl-CoA dehydrogenase (3-oxohexanoyl-CoA), EC 1.1.1.35
   (S)-3-Hydroxyhexanoyl-CoA + NAD+ -> 3-Oxohexanoyl-CoA + H+ + NADH  (cytosol)
   Genes: WP_009210640.1 or WP_050767458.1 or WP_081451452.1

24. Acetyl-CoA C-acyltransferase (hexanoyl-CoA) (r), EC 2.3.1.9
   Acetyl-CoA + Hexanoyl-CoA (n-C6:0CoA) <-> 3-Oxooctanoyl-CoA + CoA  (cytosol)
   Genes: WP_009208487.1 or WP_009210641.1

25. 3-hydroxyacyl-CoA dehydrogenase (3-oxooctanoyl-CoA), EC 1.1.1.35
   3-Oxooctanoyl-CoA + H+ + NADH <-> (S)-3-Hydroxyoctanoyl-CoA + NAD+  (cytosol)
   Genes: WP_009210513.1 or WP_009210640.1 or WP_040325917.1

26. 3-hydroxyacyl-CoA dehydrogenase (3-oxooctanoyl-CoA), EC 1.1.1.35
   (S)-3-Hydroxyoctanoyl-CoA + NAD+ -> 3-Oxooctanoyl-CoA + H+ + NADH  (cytosol)
   Genes: WP_009210640.1 or WP_050767458.1 or WP_081451452.1

27. Acetyl-CoA C-acyltransferase (octanoyl-CoA) (r), EC 2.3.1.9
   Acetyl-CoA + Octanoyl-CoA (n-C8:0CoA) <-> 3-Oxodecanoyl-CoA + CoA  (cytosol)
   Genes: WP_009208487.1 or WP_009210641.1

28. 3-hydroxyacyl-CoA dehydrogenase (3-oxodecanoyl-CoA), EC 1.1.1.35
   3-Oxodecanoyl-CoA + H+ + NADH <-> (S)-3-Hydroxydecanoyl-CoA + NAD+  (cytosol)
   Genes: WP_009210513.1 or WP_009210640.1 or WP_040325917.1

29. 3-hydroxyacyl-CoA dehydratase (3-hydroxydecanoyl-CoA), EC 4.2.1.74
   (S)-3-Hydroxydecanoyl-CoA <-> Trans-Dec-2-enoyl-CoA + H2O  (cytosol)
   Genes: WP_009208058.1 or WP_009209001.1 or WP_009210640.1 or WP_009210684.1 or WP_040325745.1 or WP_085931391.1

30. Acyl-CoA dehydrogenase (decanoyl-CoA), EC 1.3.99.3
   Decanoyl-CoA (n-C10:0CoA) + FAD <-> Trans-Dec-2-enoyl-CoA + FADH2  (cytosol)
   Genes: WP_009209359.1 or WP_009209691.1 or WP_009210642.1 or WP_009210895.1 or WP_040325165.1 or WP_040325555.1

31. 3-hydroxyacyl-CoA dehydrogenase (3-oxodecanoyl-CoA), EC 1.1.1.35
   (S)-3-Hydroxydecanoyl-CoA + NAD+ -> 3-Oxodecanoyl-CoA + H+ + NADH  (cytosol)
   Genes: WP_009210640.1 or WP_050767458.1 or WP_081451452.1

32. Acetyl-CoA C-acyltransferase (decanoyl-CoA) (r), EC 2.3.1.9
   3-Oxododecanoyl-CoA + CoA -> Acetyl-CoA + Decanoyl-CoA (n-C10:0CoA)  (cytosol)
   Genes: WP_009208487.1

33. Acetyl-CoA C-acyltransferase (dodecanoyl-CoA) (r), EC 2.3.1.9
   Acetyl-CoA + Dodecanoyl-CoA (n-C12:0CoA) <-> 3-Oxotetradecanoyl-CoA + CoA  (cytosol)
   Genes: WP_009208487.1

34. 3-hydroxyacyl-CoA dehydrogenase (3-oxotetradecanoyl-CoA), EC 1.1.1.35
   3-Oxotetradecanoyl-CoA + H+ + NADH <-> (S)-3-Hydroxytetradecanoyl-CoA + NAD+  (cytosol)
   Genes: WP_009210513.1 or WP_009210640.1 or WP_040325917.1

35. 3-hydroxyacyl-CoA dehydrogenase (3-oxotetradecanoyl-CoA), EC 1.1.1.35
   (S)-3-Hydroxytetradecanoyl-CoA + NAD+ -> 3-Oxotetradecanoyl-CoA + H+ + NADH  (cytosol)
   Genes: WP_009210640.1 or WP_050767458.1 or WP_081451452.1

36. Acetyl-CoA C-acyltransferase (tetradecanoyl-CoA) (r), EC 2.3.1.9
   Acetyl-CoA + Tetradecanoyl-CoA (n-C14:0CoA) <-> 3-Oxohexadecanoyl-CoA + CoA  (cytosol)
   Genes: WP_009208487.1 or WP_009210641.1

37. 3-hydroxyacyl-CoA dehydrogenase (3-oxohexadecanoyl-CoA), EC 1.1.1.35
   3-Oxohexadecanoyl-CoA + H+ + NADH <-> (S)-3-Hydroxyhexadecanoyl-CoA + NAD+  (cytosol)
   Genes: WP_009210513.1 or WP_009210640.1 or WP_040325917.1

38. 3-hydroxyacyl-CoA dehydrogenase (3-oxohexadecanoyl-CoA), EC 1.1.1.35
   (S)-3-Hydroxyhexadecanoyl-CoA + NAD+ -> 3-Oxohexadecanoyl-CoA + H+ + NADH  (cytosol)
   Genes: WP_009210640.1 or WP_050767458.1 or WP_081451452.1

39. Acetyl-CoA acyltransferase (hexadecanoyl-CoA), (r)
   3-Oxooctadecanoyl-CoA + CoA <-> Acetyl-CoA + Palmitoyl-CoA (n-C16:0CoA)  (cytosol)
   Genes: WP_009208487.1

40. Acetyl-CoA carboxylase, EC 6.4.1.2
   Acetyl-CoA + ATP + Bicarbonate -> ADP + H+ + Malonyl-CoA + Phosphate  (cytosol)
   Genes: WP_009209680.1 and WP_009209681.1 and WP_009210716.1 and WP_009211091.1

41. Malonyl-CoA-ACP transacylase, EC 2.3.1.86
   Acyl carrier protein + Malonyl-CoA <-> CoA + Malonyl-[acyl-carrier protein]  (cytosol)
   Genes: WP_009209378.1 or (WP_009209378.1 and WP_009209380.1)

42. Beta-ketoacyl-ACP synthase, EC 2.3.1.86
   Acetyl-ACP + H+ + Malonyl-[acyl-carrier protein] -> Acyl carrier protein + Acetoacetyl-ACP + CO2  (cytosol)
   Genes: WP_009209308.1 or WP_009210063.1 or WP_009211015.1 or WP_040325580.1

43. Acetyl-CoA ACP transacylase, EC 2.3.1.86
   Acyl carrier protein + Acetyl-CoA <-> Acetyl-ACP + CoA  (cytosol)
   Genes: WP_009209308.1 or WP_009211015.1 or WP_040325580.1 or (WP_009209308.1 and WP_009209380.1)

44. Beta-ketoacyl-ACP synthase (2), EC 2.3.1.180
   Acetyl-CoA + H+ + Malonyl-[acyl-carrier protein] -> Acetoacetyl-ACP + CO2 + CoA  (cytosol)
   Genes: WP_009209308.1 or WP_040325580.1

45. 3-hydroxy-myristoyl-ACP synthesis
   Dodecanoyl-ACP (n-C12:0ACP) + 2 H+ + Malonyl-[acyl-carrier protein] + NADPH -> (R)-3-Hydroxytetradecanoyl-[acyl-carrier protein] + Acyl carrier protein + CO2 + NADP+  (cytosol)
   Genes: (WP_009209379.1 and WP_009211015.1) or (WP_009209379.1 and WP_040325580.1)

46. Malonyl-ACP decarboxylase, EC 4.1.1.87
   H+ + Malonyl-[acyl-carrier protein] -> Acetyl-ACP + CO2  (cytosol)
   Genes: WP_009209308.1 or WP_009210063.1 or WP_009211015.1 or WP_040325580.1

47. 3-hydroxyacyl-CoA dehydrogenase (3-oxododecanoyl-CoA), EC 1.1.1.35
   3-Oxododecanoyl-CoA + H+ + NADH <-> (S)-3-Hydroxydodecanoyl-CoA + NAD+  (cytosol)
   Genes: WP_009210513.1 or WP_009210640.1 or WP_040325917.1

48. 3-hydroxyacyl-CoA dehydrogenase (3-oxododecanoyl-CoA), EC 1.1.1.35
   (S)-3-Hydroxydodecanoyl-CoA + NAD+ -> 3-Oxododecanoyl-CoA + H+ + NADH  (cytosol)
   Genes: WP_009210640.1 or WP_050767458.1 or WP_081451452.1

49. 3-hydroxyacyl-CoA dehydrogenase (3-oxooctadecanoyl-CoA), peroxisomal, EC 1.1.1.35
   3-Oxooctadecanoyl-CoA + H+ + NADH <-> (S)-3-Hydroxyoctadecanoyl-CoA + NAD+  (cytosol)
   Genes: WP_009210513.1 or WP_009210640.1 or WP_040325917.1

50. 3-hydroxyacyl-CoA dehydrogenase (3-oxooctadecanoyl-CoA), EC 1.1.1.35
   (S)-3-Hydroxyoctadecanoyl-CoA + NAD+ -> 3-Oxooctadecanoyl-CoA + H+ + NADH  (cytosol)
   Genes: WP_009210640.1 or WP_081451452.1

Genes: WP_009208169.1, WP_009208487.1, WP_009208641.1, WP_009210805.1, WP_009210932.1, WP_009210641.1, WP_009209680.1, WP_009209681.1, WP_009210716.1, WP_009211091.1, WP_009209359.1, WP_009209691.1, WP_009210642.1, WP_009210671.1, WP_009210895.1, WP_040325165.1, WP_040325555.1, WP_009209308.1, WP_009211015.1, WP_040325580.1, WP_009209380.1, WP_009208058.1, WP_009210684.1, WP_040325745.1, WP_081451452.1, WP_085931391.1, WP_009209001.1, WP_009210640.1, WP_009210894.1, WP_009210513.1, WP_040325917.1, WP_050767458.1, WP_009210063.1, WP_009209379.1, WP_009209378.1